A KEGG organism pathway
Organism: Adhaeretor mobilis (Prokaryotes > Bacteria > Planctomycetota > Adhaeretor)
Derived from the reference map by orthology, which does not show that the pathway is active here.

Reactions:
- L-Glutamate => gamma-L-Glutamyl-L-cysteine. ATP + L-Glutamate + L-Cysteine <=> ADP + Orthophosphate + gamma-L-Glutamyl-L-cysteine (R00894, EC 6.3.2.2). Catalysed by glutamate---cysteine ligase / carboxylate-amine ligase: ybdK (HG15A2_16030).
- 5-Oxoproline => L-Glutamate. ATP + 5-Oxoproline + 2 H2O <=> ADP + Orthophosphate + L-Glutamate (R00251, EC 3.5.2.9). Catalysed by 5-oxoprolinase (ATP-hydrolysing): apc3 (HG15A2_26950).
- Glutathione => Cys-Gly + L-Glutamate. Glutathione + H2O <=> Cys-Gly + L-Glutamate (R00494, EC 3.4.19.13). Catalysed by gamma-glutamyltranspeptidase / glutathione hydrolase: ggt_1 (HG15A2_15270), ggt_2 (HG15A2_41540).
- Glutathione + L-Amino acid => (5-L-Glutamyl)-L-amino acid + Cys-Gly. Glutathione + L-Amino acid <=> Cys-Gly + (5-L-Glutamyl)-L-amino acid (R01262, EC 2.3.2.2). Catalysed by gamma-glutamyltranspeptidase / glutathione hydrolase: ggt_1, ggt_2.
- R-S-Glutathione => R-S-Cysteinylglycine + L-Glutamate. R-S-Glutathione + H2O <=> R-S-Cysteinylglycine + L-Glutamate (R03916, EC 2.3.2.2). Catalysed by gamma-glutamyltranspeptidase / glutathione hydrolase: ggt_1, ggt_2.
- NADP+ => NADPH. Isocitrate + NADP+ <=> 2-Oxoglutarate + CO2 + NADPH + H+ (R00267, EC 1.1.1.42). Catalysed by isocitrate dehydrogenase: icd_1 (HG15A2_17090).
- NADP+ => NADPH. 6-Phospho-D-gluconate + NADP+ <=> D-Ribulose 5-phosphate + CO2 + NADPH + H+ (R01528, EC 1.1.1.44). Catalysed by 6-phosphogluconate dehydrogenase: gndA (HG15A2_32130).
- NADP+ => NADPH. beta-D-Glucose 6-phosphate + NADP+ <=> D-Glucono-1,5-lactone 6-phosphate + NADPH + H+ (R02736, EC 1.1.1.363, 1.1.1.49). Catalysed by glucose-6-phosphate 1-dehydrogenase: zwf (HG15A2_32100).

Name of this pathway: Glutathione metabolism - Adhaeretor mobilis
KEGG pathway amob00480
Class: Metabolism > Metabolism of other amino acids
